Organism: Vaccinium macrocarpon
Source: MapMan bin assignment (PLAZA 5.0)

Genes assigned to this bin (1):
- vmacro20327

MapMan bin: Protein translocation > plasmodesmata intercellular trafficking > regulatory protein (SIEL)
Identifier: 23.6.1
Parent bin: Protein translocation > plasmodesmata intercellular trafficking
